Organism: Musa acuminata
Source: MapMan bin assignment (PLAZA 5.0)

Genes assigned to this bin (23):
Ma09_g17180, Ma06_g10750, Ma03_g32250, Ma10_g21210, Ma02_g21310, Ma10_g01720, Ma06_g33910, Ma07_g17810, Ma05_g07390, Ma07_g13420, Ma08_g22280, Ma04_g38370, Ma03_g09330, Ma10_g20280, Ma08_g32180, Ma07_g09000, Ma04_g38390, Ma09_g04940, Ma05_g30110, Ma06_g33900, Ma06_g02680, Ma04_g38380, Ma01_g13990

MapMan bin: Lipid metabolism > lipid trafficking > endoplasmic reticulum-plastid lipid transfer > phospholipid transverse translocation > ALA-ALIS flippase complex > P4-type ATPase component ALA
Identifier: 5.8.2.1.1.1
Parent bin: Lipid metabolism > lipid trafficking > endoplasmic reticulum-plastid lipid transfer > phospholipid transverse translocation > ALA-ALIS flippase complex
